Organism: Microbotryum intermedium. Proteins placed by automatic annotation (unreviewed entries).

Member: pyridoxal 5'-phosphate synthase (glutamine hydrolyzing) (EC 4.3.3.6). Genes: BQ2448_3989 (A0A238FF59)
  aldehydo-D-ribose 5-phosphate + D-glyceraldehyde 3-phosphate + L-glutamine = pyridoxal 5'-phosphate + L-glutamate + phosphate + 3 H2O + H(+) [RHEA:31507]

Pathway: pyridoxal 5'-phosphate biosynthesis (cofactor biosynthesis) in Microbotryum intermedium.
